L-homocysteine biosynthesis in Moheibacter sediminis

Class: Amino-acid biosynthesis. Proteins placed by automatic annotation (unreviewed entries).

Sub-pathway: L-homocysteine from S-adenosyl-L-homocysteine
Step 1 of 1: adenosylhomocysteinase (EC 3.13.2.1). Genes: ahcY (SAMN06296427_101379, A0A1W1YHQ4)
  S-adenosyl-L-homocysteine + H2O = L-homocysteine + adenosine [RHEA:21708]
